Organism: Solanum tuberosum
Source: PlantRegMap
Method: promoter motif matches that lie in conserved elements or pass the FunTFBS conservation filter

Targets with a functional binding site (FunTFBS) (49):
METK1, PGSC0003DMG400000128, PGSC0003DMG400000284, PGSC0003DMG400000591, PGSC0003DMG400002136, PGSC0003DMG400002789, PGSC0003DMG400003747, PGSC0003DMG400003925, PGSC0003DMG400004417, PGSC0003DMG400004696, PGSC0003DMG400006752, PGSC0003DMG400008862, PGSC0003DMG400009915, PGSC0003DMG400010095, PGSC0003DMG400010821, PGSC0003DMG400011484, PGSC0003DMG400013121, PGSC0003DMG400013430, PGSC0003DMG400014276, PGSC0003DMG400015542, PGSC0003DMG400016253, PGSC0003DMG400016405, PGSC0003DMG400016608, PGSC0003DMG400017345, PGSC0003DMG400018093,
PGSC0003DMG400019467, PGSC0003DMG400021169, PGSC0003DMG400021465, PGSC0003DMG400021996, PGSC0003DMG400022363, PGSC0003DMG400024989, PGSC0003DMG400027311, PGSC0003DMG400031290, PGSC0003DMG400034951, PGSC0003DMG400036334, PGSC0003DMG400036436, PGSC0003DMG400037730, PGSC0003DMG400038192, PGSC0003DMG400039849, PGSC0003DMG400040682, PGSC0003DMG400042498, PGSC0003DMG400042710, PGSC0003DMG400044484, PGSC0003DMG400046152, PGSC0003DMG401026624, PGSC0003DMG401027394, PGSC0003DMG402021549, PGSC0003DMG402029257, SHKA

Targets with a motif in a conserved element (293):
GA2OX1, PFP-BETA, PGSC0003DMG400000485, PGSC0003DMG400000493, PGSC0003DMG400000572, PGSC0003DMG400000663, PGSC0003DMG400000830, PGSC0003DMG400000926, PGSC0003DMG400001026, PGSC0003DMG400001114, PGSC0003DMG400001185, PGSC0003DMG400001237, PGSC0003DMG400001322, PGSC0003DMG400001350, PGSC0003DMG400001447, PGSC0003DMG400001746, PGSC0003DMG400001769, PGSC0003DMG400001887, PGSC0003DMG400002385, PGSC0003DMG400002664, PGSC0003DMG400002731, PGSC0003DMG400002980, PGSC0003DMG400003116, PGSC0003DMG400003121, PGSC0003DMG400003175,
PGSC0003DMG400003355, PGSC0003DMG400003406, PGSC0003DMG400003731, PGSC0003DMG400003774, PGSC0003DMG400003812, PGSC0003DMG400003865, PGSC0003DMG400003952, PGSC0003DMG400004123, PGSC0003DMG400004131, PGSC0003DMG400004411, PGSC0003DMG400004487, PGSC0003DMG400004914, PGSC0003DMG400004918, PGSC0003DMG400004961, PGSC0003DMG400005604, PGSC0003DMG400005785, PGSC0003DMG400005808, PGSC0003DMG400006083, PGSC0003DMG400006396, PGSC0003DMG400007178, PGSC0003DMG400007334, PGSC0003DMG400007353, PGSC0003DMG400007960, PGSC0003DMG400008152, PGSC0003DMG400008469,
PGSC0003DMG400008543, PGSC0003DMG400008564, PGSC0003DMG400008585, PGSC0003DMG400008832, PGSC0003DMG400008913, PGSC0003DMG400009151, PGSC0003DMG400009195, PGSC0003DMG400009216, PGSC0003DMG400009223, PGSC0003DMG400009233, PGSC0003DMG400009235, PGSC0003DMG400009247, PGSC0003DMG400009320, PGSC0003DMG400009470, PGSC0003DMG400009561, PGSC0003DMG400009909, PGSC0003DMG400010167, PGSC0003DMG400010485, PGSC0003DMG400010665, PGSC0003DMG400011116, PGSC0003DMG400011147, PGSC0003DMG400011200, PGSC0003DMG400011332, PGSC0003DMG400011365, PGSC0003DMG400011518,
PGSC0003DMG400011558, PGSC0003DMG400011585, PGSC0003DMG400011937, PGSC0003DMG400012138, PGSC0003DMG400012204, PGSC0003DMG400012222, PGSC0003DMG400012235, PGSC0003DMG400012294, PGSC0003DMG400012782, PGSC0003DMG400012786, PGSC0003DMG400012880, PGSC0003DMG400012898, PGSC0003DMG400013204, PGSC0003DMG400013825, PGSC0003DMG400013886, PGSC0003DMG400014145, PGSC0003DMG400014243, PGSC0003DMG400014397, PGSC0003DMG400014480, PGSC0003DMG400014507, PGSC0003DMG400014579, PGSC0003DMG400014629, PGSC0003DMG400014715, PGSC0003DMG400014791, PGSC0003DMG400015421,
PGSC0003DMG400015428, PGSC0003DMG400015708, PGSC0003DMG400015798, PGSC0003DMG400016038, PGSC0003DMG400016251, PGSC0003DMG400016267, PGSC0003DMG400016320, PGSC0003DMG400016354, PGSC0003DMG400016440, PGSC0003DMG400016444, PGSC0003DMG400016536, PGSC0003DMG400016769, PGSC0003DMG400016879, PGSC0003DMG400016941, PGSC0003DMG400017503, PGSC0003DMG400017955, PGSC0003DMG400018088, PGSC0003DMG400018232, PGSC0003DMG400018247, PGSC0003DMG400018274, PGSC0003DMG400018506, PGSC0003DMG400018683, PGSC0003DMG400019217, PGSC0003DMG400019270, PGSC0003DMG400019287,
PGSC0003DMG400019373, PGSC0003DMG400019523, PGSC0003DMG400019566, PGSC0003DMG400020238, PGSC0003DMG400020243, PGSC0003DMG400020414, PGSC0003DMG400020589, PGSC0003DMG400020980, PGSC0003DMG400021423, PGSC0003DMG400021508, PGSC0003DMG400021644, PGSC0003DMG400022027, PGSC0003DMG400022097, PGSC0003DMG400022234, PGSC0003DMG400022299, PGSC0003DMG400022371, PGSC0003DMG400022382, PGSC0003DMG400022574, PGSC0003DMG400022656, PGSC0003DMG400022659, PGSC0003DMG400022678, PGSC0003DMG400022700, PGSC0003DMG400022760, PGSC0003DMG400022772, PGSC0003DMG400023212,
PGSC0003DMG400023428, PGSC0003DMG400023516, PGSC0003DMG400023955, PGSC0003DMG400024109, PGSC0003DMG400024133, PGSC0003DMG400024392, PGSC0003DMG400024570, PGSC0003DMG400024574, PGSC0003DMG400024577, PGSC0003DMG400024727, PGSC0003DMG400024853, PGSC0003DMG400024872, PGSC0003DMG400024897, PGSC0003DMG400024943, PGSC0003DMG400025005, PGSC0003DMG400025040, PGSC0003DMG400025104, PGSC0003DMG400025387, PGSC0003DMG400025515, PGSC0003DMG400025534, PGSC0003DMG400026006, PGSC0003DMG400026338, PGSC0003DMG400026381, PGSC0003DMG400026459, PGSC0003DMG400026470,
PGSC0003DMG400026494, PGSC0003DMG400026536, PGSC0003DMG400026546, PGSC0003DMG400026619, PGSC0003DMG400026649, PGSC0003DMG400026916, PGSC0003DMG400026973, PGSC0003DMG400027072, PGSC0003DMG400027375, PGSC0003DMG400027400, PGSC0003DMG400027446, PGSC0003DMG400027502, PGSC0003DMG400027764, PGSC0003DMG400027804, PGSC0003DMG400027849, PGSC0003DMG400027944, PGSC0003DMG400027948, PGSC0003DMG400028336, PGSC0003DMG400028419, PGSC0003DMG400028589, PGSC0003DMG400028692, PGSC0003DMG400028768, PGSC0003DMG400028825, PGSC0003DMG400029050, PGSC0003DMG400029183,
PGSC0003DMG400029493, PGSC0003DMG400030336, PGSC0003DMG400030367, PGSC0003DMG400030492, PGSC0003DMG400030506, PGSC0003DMG400030607, PGSC0003DMG400030712, PGSC0003DMG400030872, PGSC0003DMG400030943, PGSC0003DMG400031087, PGSC0003DMG400031138, PGSC0003DMG400031223, PGSC0003DMG400031236, PGSC0003DMG400031309, PGSC0003DMG400031317, PGSC0003DMG400031342, PGSC0003DMG400031738, PGSC0003DMG400031748, PGSC0003DMG400032149, PGSC0003DMG400032270, PGSC0003DMG400032808, PGSC0003DMG400033044, PGSC0003DMG400033075, PGSC0003DMG400033623, PGSC0003DMG400033929,
PGSC0003DMG400035240, PGSC0003DMG400035559, PGSC0003DMG400035814, PGSC0003DMG400037897, PGSC0003DMG400038990, PGSC0003DMG400040010, PGSC0003DMG400041114, PGSC0003DMG400041562, PGSC0003DMG400041593, PGSC0003DMG400042455, PGSC0003DMG400043193, PGSC0003DMG400043565, PGSC0003DMG400044675, PGSC0003DMG400044803, PGSC0003DMG400045243, PGSC0003DMG400045432, PGSC0003DMG400046646, PGSC0003DMG400046847, PGSC0003DMG401003034, PGSC0003DMG401005606, PGSC0003DMG401006177, PGSC0003DMG401011958, PGSC0003DMG401013303, PGSC0003DMG401013923, PGSC0003DMG401014290,
PGSC0003DMG401016935, PGSC0003DMG401022752, PGSC0003DMG401025903, PGSC0003DMG401026387, PGSC0003DMG401027166, PGSC0003DMG401027437, PGSC0003DMG401028796, PGSC0003DMG401030866, PGSC0003DMG401032565, PGSC0003DMG402000105, PGSC0003DMG402000198, PGSC0003DMG402002106, PGSC0003DMG402002540, PGSC0003DMG402002654, PGSC0003DMG402004726, PGSC0003DMG402007955, PGSC0003DMG402008663, PGSC0003DMG402009171, PGSC0003DMG402010657, PGSC0003DMG402013388, PGSC0003DMG402013835, PGSC0003DMG402014410, PGSC0003DMG402015455, PGSC0003DMG402017953, PGSC0003DMG402019416,
PGSC0003DMG402019982, PGSC0003DMG402020090, PGSC0003DMG402021129, PGSC0003DMG402021239, PGSC0003DMG402022350, PGSC0003DMG402023866, PGSC0003DMG402025807, PGSC0003DMG402025903, PGSC0003DMG402026153, PGSC0003DMG402026923, PGSC0003DMG402028513, PGSC0003DMG402028714, PGSC0003DMG402028902, PGSC0003DMG402029823, PGSC0003DMG402030805, PGSC0003DMG402032547, PGSC0003DMG403018293, PYL8

Regulon: PGSC0003DMG400028125 targets
